L-threonine degradation via propanoate pathway in Simplicispira suum

Class: Amino-acid degradation. Proteins placed by automatic annotation (unreviewed entries).

Sub-pathway: propanoate from L-threonine
Step 1 of 4: threonine ammonia-lyase (EC 4.3.1.19); L-serine ammonia-lyase (EC 4.3.1.17). Genes: C6571_06765 (A0A2S0N4P6)
  L-threonine = 2-oxobutanoate + NH4(+) [RHEA:22108]
  L-serine = pyruvate + NH4(+) [RHEA:19169]
